Pantothenate and CoA biosynthesis - Candidatus Nitrosacidococcus tergens
KEGG pathway ntg00770
Organism: Candidatus Nitrosacidococcus tergens (Prokaryotes > Bacteria > other Gammaproteobacteria > Nitrosacidococcus)
The steps and any description are KEGG's general ones. This genome's genes are matched to them by orthology.
Only part of this genome's gene assignments is listed here.
Class: Metabolism > Metabolism of cofactors and vitamins

Coenzyme A biosynthesis, pantothenate => CoA (module M00120, complete in this genome):
1) Pantothenate => D-4'-Phosphopantothenate. ATP + Pantothenate <=> ADP + D-4'-Phosphopantothenate (R03018, EC 2.7.1.33). Catalysed by type III pantothenate kinase: coaX (NSCAC_0783).
2) D-4'-Phosphopantothenate => (R)-4'-Phosphopantothenoyl-L-cysteine. CTP + D-4'-Phosphopantothenate + L-Cysteine <=> CMP + Diphosphate + (R)-4'-Phosphopantothenoyl-L-cysteine (R04231, EC 6.3.2.5). Catalysed by phosphopantothenoylcysteine decarboxylase / phosphopantothenate---cysteine ligase: dfp (NSCAC_1700).
3) (R)-4'-Phosphopantothenoyl-L-cysteine => Pantetheine 4'-phosphate. (R)-4'-Phosphopantothenoyl-L-cysteine <=> Pantetheine 4'-phosphate + CO2 (R03269, EC 4.1.1.36). Catalysed by phosphopantothenoylcysteine decarboxylase / phosphopantothenate---cysteine ligase: dfp.
4) Pantetheine 4'-phosphate <=> Dephospho-CoA. ATP + Pantetheine 4'-phosphate <=> Diphosphate + Dephospho-CoA (R03035, EC 2.7.7.3). Catalysed by pantetheine-phosphate adenylyltransferase: coaD (NSCAC_1320).
5) Dephospho-CoA => CoA. ATP + Dephospho-CoA <=> ADP + CoA (R00130, EC 2.7.1.24). Catalysed by dephospho-CoA kinase: coaE (NSCAC_0099).

Pantothenate biosynthesis, valine/L-aspartate => pantothenate (module M00119, partly present):
1) L-Valine <=> 3-Methyl-2-oxobutanoic acid. L-Valine + 2-Oxoglutarate <=> 3-Methyl-2-oxobutanoic acid + L-Glutamate (R01214, EC 2.6.1.42). Catalysed by branched-chain amino acid aminotransferase: ilvE (NSCAC_1682).
2) 3-Methyl-2-oxobutanoic acid => 2-Dehydropantoate. 5,10-Methylenetetrahydrofolate + 3-Methyl-2-oxobutanoic acid + H2O <=> Tetrahydrofolate + 2-Dehydropantoate (R01226, EC 2.1.2.11). Catalysed by 3-methyl-2-oxobutanoate hydroxymethyltransferase: panB (NSCAC_1132).
3) 2-Dehydropantoate <=> (R)-Pantoate. Reaction R02472.
4) New starting compound: L-Aspartate => beta-Alanine. L-Aspartate <=> beta-Alanine + CO2 (R00489, EC 4.1.1.11). Catalysed by aspartate 1-decarboxylase: panD (NSCAC_1130).
5) (R)-Pantoate + beta-Alanine => Pantothenate. ATP + (R)-Pantoate + beta-Alanine <=> AMP + Diphosphate + Pantothenate (R02473, EC 6.3.2.1). Catalysed by pantoate--beta-alanine ligase: panC (NSCAC_1131).

Further reactions:
- Pyruvate => (S)-2-Acetolactate. (S)-2-Acetolactate + CO2 <=> 2 Pyruvate (R00226, EC 2.2.1.6). Catalysed by acetolactate synthase I/II/III large subunit: ilvI (NSCAC_1288); acetolactate synthase I/III small subunit: ilvH (NSCAC_1287).
- (S)-2-Acetolactate => (R)-2,3-Dihydroxy-3-methylbutanoate. (R)-2,3-Dihydroxy-3-methylbutanoate + NADP+ <=> (S)-2-Acetolactate + NADPH + H+ (R04439, EC 1.1.1.86). Catalysed by ketol-acid reductoisomerase: ilvC (NSCAC_1286).
- (R)-2,3-Dihydroxy-3-methylbutanoate => 3-Methyl-2-oxobutanoic acid. (R)-2,3-Dihydroxy-3-methylbutanoate <=> 3-Methyl-2-oxobutanoic acid + H2O (R04441, EC 4.2.1.9). Catalysed by dihydroxy-acid dehydratase: ilvD (NSCAC_1351).
- Pantetheine => Pantetheine 4'-phosphate. ATP + Pantetheine <=> ADP + Pantetheine 4'-phosphate (R02971, EC 2.7.1.33). Catalysed by type III pantothenate kinase: coaX.
- N-((R)-Pantothenoyl)-L-cysteine => (R)-4'-Phosphopantothenoyl-L-cysteine. ATP + N-((R)-Pantothenoyl)-L-cysteine <=> ADP + (R)-4'-Phosphopantothenoyl-L-cysteine (R04391, EC 2.7.1.33). Catalysed by type III pantothenate kinase: coaX.

Modules complete in this genome:
- Valine/isoleucine biosynthesis, pyruvate => valine / 2-oxobutanoate => isoleucine (M00019)
- Coenzyme A biosynthesis, pantothenate => CoA (M00120)
